A KEGG organism pathway
Organism: Corynebacterium simulans (Prokaryotes > Bacteria > Actinomycetota > Corynebacterium)
Derived from the reference map by orthology, which does not show that the pathway is active here.

Reaction sequence 1
Step 1: beta-D-Glucose 6-phosphate => D-Glucono-1,5-lactone 6-phosphate. beta-D-Glucose 6-phosphate + NADP+ <=> D-Glucono-1,5-lactone 6-phosphate + NADPH + H+ (R02736, EC 1.1.1.363, 1.1.1.49). Catalysed by glucose-6-phosphate 1-dehydrogenase: zwf (WM42_0146). Alternatively: beta-D-Glucose 6-phosphate + NAD+ <=> D-Glucono-1,5-lactone 6-phosphate + NADH + H+ (R10907, EC 1.1.1.363). Catalysed by glucose-6-phosphate 1-dehydrogenase: zwf.
Step 2: D-Glucono-1,5-lactone 6-phosphate => 6-Phospho-D-gluconate. D-Glucono-1,5-lactone 6-phosphate + H2O <=> 6-Phospho-D-gluconate (R02035, EC 3.1.1.31). Catalysed by 6-phosphogluconolactonase: pgl (WM42_0148).
Step 3: 6-Phospho-D-gluconate => D-Ribulose 5-phosphate. 6-Phospho-D-gluconate + NADP+ <=> D-Ribulose 5-phosphate + CO2 + NADPH + H+ (R01528, EC 1.1.1.44). Catalysed by 6-phosphogluconate dehydrogenase: gnd (WM42_0066). Alternatively: 6-Phospho-D-gluconate + NAD+ <=> D-Ribulose 5-phosphate + CO2 + NADH + H+ (R10221, EC 1.1.1.343). Catalysed by 6-phosphogluconate dehydrogenase: gnd.
Step 4: D-Ribulose 5-phosphate <=> D-Xylulose 5-phosphate (R01529, EC 5.1.3.1). Catalysed by ribulose-phosphate 3-epimerase: rpe (WM42_0162).
Step 5: From the product of step 3: D-Ribulose 5-phosphate <=> D-Ribose 5-phosphate. D-Ribose 5-phosphate <=> D-Ribulose 5-phosphate (R01056, EC 5.3.1.6). Catalysed by ribose 5-phosphate isomerase B: rpiB (WM42_1977).
Step 6: D-Ribose 5-phosphate + D-Xylulose 5-phosphate <=> Sedoheptulose 7-phosphate + D-Glyceraldehyde 3-phosphate. Sedoheptulose 7-phosphate + D-Glyceraldehyde 3-phosphate <=> D-Ribose 5-phosphate + D-Xylulose 5-phosphate (R01641, EC 2.2.1.1). Catalysed by transketolase: tkt (WM42_0144).
Step 7: Sedoheptulose 7-phosphate + D-Glyceraldehyde 3-phosphate <=> D-Erythrose 4-phosphate + D-Fructose 6-phosphate (R08575, EC 2.2.1.2). Catalysed by transaldolase: tal (WM42_0145).
Step 8: D-Erythrose 4-phosphate + D-Xylulose 5-phosphate <=> D-Fructose 6-phosphate + D-Glyceraldehyde 3-phosphate. D-Fructose 6-phosphate + D-Glyceraldehyde 3-phosphate <=> D-Erythrose 4-phosphate + D-Xylulose 5-phosphate (R01067, EC 2.2.1.1). Catalysed by transketolase: tkt.
Step 9: D-Fructose 6-phosphate <=> alpha-D-Glucose 6-phosphate. alpha-D-Glucose 6-phosphate <=> D-Fructose 6-phosphate (R13199, EC 5.3.1.9). Catalysed by glucose-6-phosphate isomerase: pgi (WM42_0567).
Step 10: alpha-D-Glucose 6-phosphate <=> beta-D-Glucose 6-phosphate (R02739, EC 5.3.1.9). Catalysed by glucose-6-phosphate isomerase: pgi.

Reaction sequence 2 (genes listed for only part of it)
Step 1: D-Ribulose 5-phosphate + Formaldehyde <=> D-arabino-Hex-3-ulose 6-phosphate. Reaction R05338. No gene is listed for this step.
Step 2: D-arabino-Hex-3-ulose 6-phosphate <=> D-Fructose 6-phosphate. Reaction R05339. No gene is listed for this step.
Step 3: D-Fructose 6-phosphate => D-Fructose 1,6-bisphosphate. ATP + D-Fructose 6-phosphate <=> ADP + D-Fructose 1,6-bisphosphate (R00756, EC 2.7.1.11). Catalysed by ATP-dependent phosphofructokinase / diphosphate-dependent phosphofructokinase: pfkA (WM42_0243).
Step 4: D-Fructose 1,6-bisphosphate <=> D-Glyceraldehyde 3-phosphate. D-Fructose 1,6-bisphosphate <=> Glycerone phosphate + D-Glyceraldehyde 3-phosphate (R01068, EC 4.1.2.13). Catalysed by fructose-bisphosphate aldolase, class II: fbaA (WM42_1701).

Further reactions
  D-Ribose 5-phosphate <=> 5-Phospho-alpha-D-ribose 1-diphosphate. ATP + D-Ribose 5-phosphate <=> AMP + 5-Phospho-alpha-D-ribose 1-diphosphate (R01049, EC 2.7.6.1). Catalysed by ribose-phosphate pyrophosphokinase: prs (WM42_0477).
  D-Fructose 6-phosphate <=> D-Fructose 1,6-bisphosphate. Diphosphate + D-Fructose 6-phosphate <=> Orthophosphate + D-Fructose 1,6-bisphosphate (R00764, EC 2.7.1.90). Catalysed by ATP-dependent phosphofructokinase / diphosphate-dependent phosphofructokinase: pfkA.
  D-Fructose 1,6-bisphosphate => D-Fructose 6-phosphate. D-Fructose 1,6-bisphosphate + H2O <=> D-Fructose 6-phosphate + Orthophosphate (R00762, EC 3.1.3.11). Catalysed by fructose-1,6-bisphosphatase II: glpX (WM42_0437).
  alpha-D-Glucose 6-phosphate <=> beta-D-Fructose 6-phosphate (R02740, EC 5.3.1.9). Catalysed by glucose-6-phosphate isomerase: pgi.
  D-Gluconic acid => 6-Phospho-D-gluconate. ATP + D-Gluconic acid <=> ADP + 6-Phospho-D-gluconate (R01737, EC 2.7.1.12). Catalysed by gluconokinase: WM42_0755.
  D-Ribose <=> D-Ribose 5-phosphate. ATP + D-Ribose <=> ADP + D-Ribose 5-phosphate (R01051, EC 2.7.1.15). Catalysed by ribokinase: WM42_0761, WM42_2519.
  alpha-D-Ribose 1-phosphate <=> D-Ribose 5-phosphate (R01057, EC 5.4.2.2). Catalysed by phosphoglucomutase: pgm (WM42_1894).
  2-Deoxy-D-ribose 5-phosphate <=> D-Glyceraldehyde 3-phosphate. 2-Deoxy-D-ribose 5-phosphate <=> D-Glyceraldehyde 3-phosphate + Acetaldehyde (R01066, EC 4.1.2.4). Catalysed by deoxyribose-phosphate aldolase: WM42_1097, deoC (WM42_2195).
  Deoxyribose <=> 2-Deoxy-D-ribose 5-phosphate. 2-Deoxy-D-ribose 5-phosphate + ADP <=> Deoxyribose + ATP (R02750, EC 2.7.1.15). Catalysed by ribokinase: WM42_0761, WM42_2519.

This pathway is Pentose phosphate pathway - Corynebacterium simulans.
KEGG pathway csp00030
Class: Metabolism > Carbohydrate metabolism

Modules complete in this genome
  Pentose phosphate pathway (Pentose phosphate cycle) (M00004)
  PRPP biosynthesis, ribose-5P => PRPP (M00005)
  Pentose phosphate pathway, oxidative phase, glucose-6P => ribulose-5P (M00006)
  Pentose phosphate pathway, non-oxidative phase, fructose-6P => ribose-5P (M00007)
